# Adipocytokine signaling pathway - Oenanthe melanoleuca (Eastern black-eared wheatear)
KEGG pathway oma04920
Organism: Oenanthe melanoleuca (Eastern black-eared wheatear) (Eukaryotes > Animals > Birds > Passeriformes)
Genes are placed on KEGG's reference pathway by orthology. The organism may not use every step.
Class: Organismal Systems > Endocrine system

## Interactions and regulation (reference wiring, genes placed by orthology)
Key: -> activation, -| inhibition, => induced expression, =| repressed expression, --- binding, -+- dissociation, ..> indirect effect, -/- lost interaction, ... state change.
TNFRSF1A -> TRADD
TRADD -> TRAF2
TRAF2 -> MTOR; MAPK10/MAPK8/MAPK9; CHUK/IKBKB/IKBKG (indirect effect)
MTOR -| IRS1/IRS2/IRS4
CHUK/IKBKB/IKBKG phosphorylates NFKBIB/NFKBIA/NFKBIE
CHUK/IKBKB/IKBKG -| IRS1/IRS2/IRS4 (phosphorylation)
MAPK10/MAPK8/MAPK9 -| IRS1/IRS2/IRS4 (phosphorylation)
TNFRSF1B -> TRAF2
NFKB1/RELA -+- NFKBIB/NFKBIA/NFKBIE
NFKB1/RELA => SOCS3
SOCS3 -| IRS1/IRS2/IRS4; LEPR; JAK2
LEPR -> JAK2
LEPR -> PPARA; STK11 (indirect effect)
JAK2 -> STAT3; PTPN11 (phosphorylation)
STAT3 => SOCS3; POMC; CPT1A/CPT1B
STAT3 =| PPARGC1A; AGRP; NPY
CPT1A/CPT1B is linked to ACSL1 group (ACSL1, ACSL4, ACSL5, ACSL3, ACSL6, ACSBG1, ACSBG2) via Acyl-CoA
ACSL1 group is linked to Fatty acid (relation type not given)
PPARA => CPT1A/CPT1B
PPARA is linked to Long-chain fatty acid (relation type not given)
STK11 -> PRKAA2 group (PRKAA2, PRKAA1, PRKAB2, PRKAB1, PRKAG2, PRKAG3, PRKAG1) (phosphorylation)
PRKAA2 group -> SLC2A1/130262755 [SLC2A4] (indirect effect)
PRKAA2 group -| PCK1; G6PC2/G6PC1/G6PC3 (indirect effect)
PRKAA2 group -| ACACB (phosphorylation)
ACACB is linked to CPT1A/CPT1B via Malonyl-CoA
PRKCQ -> CHUK/IKBKB/IKBKG; MAPK10/MAPK8/MAPK9
PRKCQ is linked to Diacylglycerol (relation type not given)
AKT3/AKT1/130262764 [AKT] is linked to N-Acylsphingosine (relation type not given)
CD36 is linked to Fatty acid (relation type not given)
ADIPOQ -> ADIPOR2/ADIPOR1
ADIPOR2/ADIPOR1 -> PPARA (indirect effect)
ADIPOR2/ADIPOR1 --- APPL1
Calcium cation -> CAMKK2
CAMKK2 -> PRKAA2 group (phosphorylation)
RXRA/RXRG is linked to 9-cis-Retinoic acid (relation type not given)

## Genes
G6PC2 (130255321): glucose-6-phosphatase 2 isoform X1 [K01084; EC 3.1.3.9]
G6PC1 (130264084): glucose-6-phosphatase catalytic subunit 1 [K01084; EC 3.1.3.9]
G6PC3 (130264093): glucose-6-phosphatase 3 [K01084; EC 3.1.3.9]
PCK1 (130261268): phosphoenolpyruvate carboxykinase, cytosolic [GTP] isoform X1 [K01596; EC 4.1.1.32]
ACSL1 (130252287): long-chain-fatty-acid--CoA ligase 1 [K01897; EC 6.2.1.3]
ACSL4 (130253221): long-chain-fatty-acid--CoA ligase 4 isoform X1 [K01897; EC 6.2.1.3]
ACSL5 (130254646): long-chain-fatty-acid--CoA ligase 5 [K01897; EC 6.2.1.3]
ACSL3 (130256829): fatty acid CoA ligase Acsl3 isoform X1 [K01897; EC 6.2.1.3]
ACSL6 (130258761): long-chain-fatty-acid--CoA ligase 6 isoform X1 [K01897; EC 6.2.1.3]
ACACB (130259538): acetyl-CoA carboxylase 2 isoform X1 [K01946; EC 6.4.1.2, 6.3.4.14, 2.1.3.15]
NFKB1 (130252126): nuclear factor NF-kappa-B p105 subunit isoform X1 [K02580]
NFKBIB (130262792): LOW QUALITY PROTEIN: NF-kappa-B inhibitor beta [K02581]
TNFRSF1A (130254769): tumor necrosis factor receptor superfamily member 1A isoform X1 [K03158]
TRADD (130258047): tumor necrosis factor receptor type 1-associated DEATH domain protein [K03171]
TRAF2 (130260219): TNF receptor-associated factor 2 isoform X1 [K03173; EC 2.3.2.27]
MAPK10 (130252708): mitogen-activated protein kinase 10 isoform X1 [K04440; EC 2.7.11.24]
MAPK8 (130254720): mitogen-activated protein kinase 8 isoform X1 [K04440; EC 2.7.11.24]
MAPK9 (130258632): mitogen-activated protein kinase 9 isoform X1 [K04440; EC 2.7.11.24]
JAK2 (130264739): tyrosine-protein kinase JAK2 isoform X1 [K04447; EC 2.7.10.2]
AKT3 (130250549): RAC-gamma serine/threonine-protein kinase isoform X1 [K04456; EC 2.7.11.1]
AKT1 (130254114): RAC-alpha serine/threonine-protein kinase [K04456; EC 2.7.11.1]
130262764: RAC-beta serine/threonine-protein kinase-like isoform X1 [K04456; EC 2.7.11.1]
CHUK (130255162): inhibitor of nuclear factor kappa-B kinase subunit alpha [K04467; EC 2.7.11.10]
STAT3 (130263961): signal transducer and activator of transcription 3 isoform X1 [K04692]
SOCS3 (130260373): suppressor of cytokine signaling 3 [K04696]
NFKBIA (130254071): NF-kappa-B inhibitor alpha [K04734]
RELA (130262766): transcription factor p65 isoform X1 [K04735]
LEPR (130256295): leptin receptor [K05062]
TNFRSF1B (130261770): tumor necrosis factor receptor superfamily member 1B [K05141]
POMC (130266958): proopiomelanocortin [K05228]
AGRP (130257636): agouti related protein [K05231]
NPY (130248737): neuropeptide Y [K05232]
NFKBIE (130251204): NF-kappa-B inhibitor epsilon [K05872]
CD36 (130266865): platelet glycoprotein 4 [K06259]
IRS2 (130252108): insulin receptor substrate 2 [K07187]
IRS4 (130253226): insulin receptor substrate 2 [K07187]
130262755: MFS transporter, SP family, solute carrier family 2 (facilitated glucose transporter), member 4 [K07191]
PRKAA2 (130256166): 5'-AMP-activated protein kinase catalytic subunit alpha-2 [K07198; EC 2.7.11.31]
PRKAA1 (130265492): LOW QUALITY PROTEIN: 5'-AMP-activated protein kinase catalytic subunit alpha-1 [K07198; EC 2.7.11.31]
PRKAB2 (130256446): 5'-AMP-activated protein kinase, regulatory beta subunit [K07199]
PRKAB1 (130259645): 5'-AMP-activated protein kinase, regulatory beta subunit [K07199]
PRKAG2 (130249595): 5'-AMP-activated protein kinase, regulatory gamma subunit [K07200]
PRKAG3 (130255403): 5'-AMP-activated protein kinase, regulatory gamma subunit [K07200]
PRKAG1 (130265721): 5'-AMP-activated protein kinase, regulatory gamma subunit [K07200]
PPARGC1A (130252576): alpha peroxisome proliferator-activated receptor gamma coactivator 1-alpha [K07202]
MTOR (130261695): serine/threonine-protein kinase mTOR isoform X1 [K07203; EC 2.7.11.1]
IKBKB (130261961): inhibitor of nuclear factor kappa-B kinase subunit beta [K07209; EC 2.7.11.10]
IKBKG (130266109): NF-kappa-B essential modulator isoform X1 [K07210]
PTPN11 (130259768): tyrosine-protein phosphatase non-receptor type 11 [K07293; EC 3.1.3.48]
PPARA (130261146): peroxisome proliferator-activated receptor alpha [K07294]
ADIPOQ (130256891): adiponectin [K07296]
ADIPOR2 (130261067): adiponectin receptor [K07297]
ADIPOR1 (130263574): adiponectin receptor [K07297]
STK11 (130264344): serine/threonine-protein kinase STK11 [K07298; EC 2.7.11.1]
SLC2A1 (130261599): MFS transporter, SP family, solute carrier family 2 (facilitated glucose transporter), member 1 [K07299]
CAMKK2 (130259708): calcium/calmodulin-dependent protein kinase kinase 2 isoform X1 [K07359; EC 2.7.11.17]
RXRA (130259981): retinoic acid receptor RXR-alpha [K08524]
RXRG (130255956): retinoic acid receptor RXR-gamma isoform X1 [K08526]
APPL1 (130258312): DCC-interacting protein 13-alpha [K08733]
CPT1A (130253608): carnitine O-palmitoyltransferase 1, liver isoform [K08765; EC 2.3.1.21]
ACSBG1 (130257281): long-chain-fatty-acid--CoA ligase ACSBG1 [K15013; EC 6.2.1.3]
ACSBG2 (130264325): long-chain-fatty-acid--CoA ligase ACSBG2 isoform X1 [K15013; EC 6.2.1.3]
IRS1 (130256705): insulin receptor substrate 1 [K16172]
PRKCQ (130248292): protein kinase C theta type [K18052; EC 2.7.11.13]
CPT1B (130263750): LOW QUALITY PROTEIN: carnitine O-palmitoyltransferase 1, muscle isoform [K19523; EC 2.3.1.21]
